MapMan bin: RNA processing > RNA homeostasis > NMD Nonsense-Mediated Decay > eRF1-eRF3 aberrant mRNA detection complex > GTPase component eRF3
Species: Zea mays
Database: MapMan bin assignment (MapMan store resource 537)
Identifier: 16.4.6.1.2
Parent bin: RNA processing > RNA homeostasis > NMD Nonsense-Mediated Decay > eRF1-eRF3 aberrant mRNA detection complex

Genes assigned to this bin (2):
- LOC100384492 (eukaryotic peptide chain release factor GTP-binding subunit ERF3A)
- LOC103646667 (eukaryotic peptide chain release factor GTP-binding subunit ERF3A)
